A KEGG organism pathway
Organism: Symmachiella dynata (Prokaryotes > Bacteria > Planctomycetota > Symmachiella)
Genes are placed on KEGG's reference pathway by orthology. The organism may not use every step.

Reactions
* UDP-glucose <=> UDP-glucuronate. UDP-glucose + H2O + 2 NAD+ <=> UDP-glucuronate + 2 NADH + 2 H+ (R00286, EC 1.1.1.22). Catalysed by UDPglucose 6-dehydrogenase: tuaD (Mal52_51690).
* D-Xylulose <=> D-Xylulose 5-phosphate. ATP + D-Xylulose <=> ADP + D-Xylulose 5-phosphate (R01639, EC 2.7.1.17). Catalysed by xylulokinase: xylB (Mal52_51030).
* D-Mannonate <=> 2-Dehydro-3-deoxy-D-gluconate. D-Mannonate <=> 2-Dehydro-3-deoxy-D-gluconate + H2O (R05606, EC 4.2.1.8). Catalysed by mannonate dehydratase: uxuA (Mal52_26130); mannonate dehydratase: rspA (Mal52_51550).
* L-Xylulose <=> L-Xylulose 1-phosphate. ATP + L-Xylulose <=> ADP + L-Xylulose 1-phosphate (R01902, EC 2.7.1.5). Catalysed by rhamnulokinase: rhaB (Mal52_20380).
* D-Xylonate <=> 2-Dehydro-3-deoxy-D-xylonate. D-Xylonate <=> 2-Dehydro-3-deoxy-D-xylonate + H2O (R02429, EC 4.2.1.82). Catalysed by xylonate dehydratase: ilvD_2 (Mal52_19720).
* 2-Dehydro-3-deoxy-D-xylonate <=> Pyruvate. 2-Dehydro-3-deoxy-D-xylonate <=> Pyruvate + Glycolaldehyde (R01782, EC 4.1.2.28). Catalysed by 2-dehydro-3-deoxy-D-pentonate aldolase: yagE (Mal52_61950).
* 2,5-Dioxopentanoate => 2-Oxoglutarate. 2,5-Dioxopentanoate + NADP+ + H2O <=> 2-Oxoglutarate + NADPH + H+ (R00264, EC 1.2.1.26). Catalysed by 2,5-dioxopentanoate dehydrogenase: aldH (Mal52_00640).
* D-Xylose <=> D-Xylulose (R01432, EC 5.3.1.5). Catalysed by xylose isomerase: xylA (Mal52_15030).
* D-Ribulose 5-phosphate <=> D-Xylulose 5-phosphate (R01529, EC 5.1.3.1). Catalysed by ribulose-phosphate 3-epimerase: rpe (Mal52_59490).
* D-Ribulose <=> D-Ribulose 5-phosphate. ATP + D-Ribulose <=> ADP + D-Ribulose 5-phosphate (R01526, EC 2.7.1.16). Catalysed by L-ribulokinase: araB (Mal52_57330).
* D-Ribulose 1-phosphate <=> Glycerone phosphate + Glycolaldehyde (R12696, EC 4.1.2.17). Catalysed by L-fuculose-phosphate aldolase: fucA (Mal52_23930).
* L-Ribulose <=> L-Ribulose 5-phosphate. ATP + L-Ribulose <=> ADP + L-Ribulose 5-phosphate (R02439, EC 2.7.1.16). Catalysed by L-ribulokinase: araB.
* L-Ribulose 5-phosphate <=> L-Xylulose 5-phosphate (R03244, EC 5.1.3.22). Catalysed by L-ribulose-5-phosphate 3-epimerase: iolE_5 (Mal52_54600).

The pathway described above: Pentose and glucuronate interconversions - Symmachiella dynata
KEGG pathway sdyn00040
Class: Metabolism > Carbohydrate metabolism
